Organism: Danio rerio

Receptors in cell-cell communication lists:
selp: listed by ConnectomeDB2025; inferred from the human pair; PMID 22814396

Ligand: podxl